# Cell wall organisation > hemicellulose > heteromannan > biosynthesis

Organism: Chenopodium quinoa
Source: MapMan bin assignment (MapMan store resource 546)

Cell wall organisation > hemicellulose > heteromannan > biosynthesis > mannan synthase activities (14):
aur62037885-ra aur62002066-ra aur62023949-ra aur62028179-ra aur62008737-ra aur62015448-ra aur62041531-ra aur62002236-ra aur62018634-ra aur62007357-ra aur62011407-ra aur62025500-ra aur62038289-ra aur62016652-ra

Cell wall organisation > hemicellulose > heteromannan > biosynthesis > mannan biosynthesis accessory protein (2):
- aur62001360-ra
- aur62025641-ra

Cell wall organisation > hemicellulose > heteromannan > biosynthesis > galactoglucomannan galactosyltransferase (MUCI10) (2):
aur62004022-ra, aur62007530-ra

Identifier: 21.2.3.1
Parent bin: Cell wall organisation > hemicellulose > heteromannan
Child terms with annotated genes: Cell wall organisation > hemicellulose > heteromannan > biosynthesis > mannan synthase activities (14); Cell wall organisation > hemicellulose > heteromannan > biosynthesis > mannan biosynthesis accessory protein (2); Cell wall organisation > hemicellulose > heteromannan > biosynthesis > galactoglucomannan galactosyltransferase (MUCI10) (2)
